S-adenosyl-L-methionine biosynthesis in Ignisphaera aggregans DSM 17230

Class: Amino-acid biosynthesis. Proteins placed by automatic annotation (unreviewed entries).

Sub-pathway: S-adenosyl-L-methionine from L-methionine
Step 1 of 1: methionine adenosyltransferase (EC 2.5.1.6). Genes: mat (Igag_1529, E0SR01)
  L-methionine + ATP + H2O = S-adenosyl-L-methionine + phosphate + diphosphate [RHEA:21080]
